Organism: Pengzhenrongella frigida. Proteins placed by automatic annotation (unreviewed entries).

Sub-pathway: menaquinol from 1,4-dihydroxy-2-naphthoate
Step 1 of 2: 1,4-dihydroxy-2-naphthoate polyprenyltransferase (EC 2.5.1.74). Genes: menA (EUA98_15475, A0A4Q5MWT3)
  an all-trans-polyprenyl diphosphate + 1,4-dihydroxy-2-naphthoate + H(+) = a 2-demethylmenaquinol + CO2 + diphosphate [RHEA:26478]
Step 2 of 2: demethylmenaquinone methyltransferase (EC 2.1.1.163). Genes: menG (EUA98_16620, A0A4Q5MWB1)
  a 2-demethylmenaquinol + S-adenosyl-L-methionine = a menaquinol + S-adenosyl-L-homocysteine + H(+) [RHEA:42640]

Not placed at a step:
Member: o-succinylbenzoate synthase (EC 4.2.1.113). Genes: menC (EUA98_15450, A0A4V1ZGX3)
  (1R,6R)-6-hydroxy-2-succinyl-cyclohexa-2,4-diene-1-carboxylate = 2-succinylbenzoate + H2O [RHEA:10196]
Member: 1,4-dihydroxy-2-naphthoyl-CoA synthase (EC 4.1.3.36). Genes: menB (EUA98_15455, A0A4Q5MWU0)
  2-succinylbenzoyl-CoA + H(+) = 1,4-dihydroxy-2-naphthoyl-CoA + H2O [RHEA:26562]

Pathway: menaquinone biosynthesis (quinol/quinone metabolism) in Pengzhenrongella frigida.
